MapMan bin: Protein translocation > peroxisome > importomer translocation system > receptor export system > Pex1-Pex6 subcomplex
Species: Elaeis guineensis
Database: MapMan bin assignment (PLAZA 5.0)
Identifier: 23.4.1.5.1
Parent bin: Protein translocation > peroxisome > importomer translocation system > receptor export system
Child terms with annotated genes: Protein translocation > peroxisome > importomer translocation system > receptor export system > Pex1-Pex6 subcomplex > component Pex1 (1); Protein translocation > peroxisome > importomer translocation system > receptor export system > Pex1-Pex6 subcomplex > component Pex6 (1)

Protein translocation > peroxisome > importomer translocation system > receptor export system > Pex1-Pex6 subcomplex > component Pex1 (1):
p5.00_sc00010_p0107

Protein translocation > peroxisome > importomer translocation system > receptor export system > Pex1-Pex6 subcomplex > component Pex6 (1):
- p5.00_sc00380_p0003
